MapMan bin: Cellular respiration > oxidative phosphorylation > NADH dehydrogenase complex > non-core modules > alpha subcomplex > component NDUFA6
Species: Trifolium pratense
Database: MapMan bin assignment (PLAZA 5.0)
Identifier: 2.4.1.4.1.5
Parent bin: Cellular respiration > oxidative phosphorylation > NADH dehydrogenase complex > non-core modules > alpha subcomplex

Genes assigned to this bin (1):
- TPR.G8538
